Pathway: Streptomycin biosynthesis - Paracoccus liaowanqingii
KEGG pathway plia00521
Organism: Paracoccus liaowanqingii (Prokaryotes > Bacteria > Alphaproteobacteria > Paracoccus)
Genes are placed on KEGG's reference pathway by orthology. The organism may not use every step.
Only part of this genome's gene assignments is listed here.
Class: Metabolism > Biosynthesis of other secondary metabolites

dTDP-L-Rha biosynthesis, Glc-1P => dTDP-L-Rha (module M00793, partly present)
Step 1: D-Glucose 1-phosphate => dTDP-glucose. Reaction R02328.
Step 2: dTDP-glucose => dTDP-4-oxo-6-deoxy-D-glucose. dTDP-glucose <=> dTDP-4-oxo-6-deoxy-D-glucose + H2O (R06513, EC 4.2.1.46). Catalysed by dTDP-glucose 4,6-dehydratase: rfbB (E4191_14785).
Step 3: dTDP-4-oxo-6-deoxy-D-glucose <=> dTDP-4-dehydro-beta-L-rhamnose (R06514, EC 5.1.3.13). Catalysed by dTDP-4-dehydrorhamnose 3,5-epimerase: rfbC (E4191_14790).
Step 4: dTDP-4-dehydro-beta-L-rhamnose => dTDP-L-rhamnose. dTDP-L-rhamnose + NADP+ <=> dTDP-4-dehydro-beta-L-rhamnose + NADPH + H+ (R02777, EC 1.1.1.133). Catalysed by dTDP-4-dehydrorhamnose reductase: rfbD (E4191_14780).

Further reactions
* 1D-myo-Inositol 3-phosphate => myo-Inositol. 1D-myo-Inositol 3-phosphate + H2O <=> myo-Inositol + Orthophosphate (R01187, EC 3.1.3.25). Catalysed by myo-inositol-1(or 4)-monophosphatase: E4191_08845, E4191_10715, E4191_13890, E4191_15020.
* myo-Inositol => 2,4,6/3,5-Pentahydroxycyclohexanone. myo-Inositol + NAD+ <=> 2,4,6/3,5-Pentahydroxycyclohexanone + NADH + H+ (R01183, EC 1.1.1.18). Catalysed by myo-inositol 2-dehydrogenase / D-chiro-inositol 1-dehydrogenase: E4191_14025, E4191_23505.
* D-Glucose => D-Glucose 6-phosphate. ATP + D-Glucose <=> ADP + D-Glucose 6-phosphate (R00299, EC 2.7.1.2). Catalysed by glucokinase: E4191_15090.
